NAD(+) biosynthesis in Neisseria wadsworthii 9715

Class: Cofactor biosynthesis. Proteins placed by automatic annotation (unreviewed entries).

Sub-pathway: iminoaspartate from L-aspartate (oxidase route)
Step 1 of 1: L-aspartate oxidase (EC 1.4.3.16). Genes: nadB (HMPREF9370_1453, G4CQU3)
  L-aspartate + O2 = iminosuccinate + H2O2 [RHEA:25876]

Sub-pathway: nicotinate D-ribonucleotide from nicotinate
Step 1 of 1: nicotinate phosphoribosyltransferase (EC 6.3.4.21). Genes: pncB (HMPREF9370_2072, G4CSL2)
  5-phospho-alpha-D-ribose 1-diphosphate + nicotinate + ATP + H2O = nicotinate beta-D-ribonucleotide + ADP + phosphate + diphosphate [RHEA:36163]

Sub-pathway: quinolinate from iminoaspartate
Step 1 of 1: quinolinate synthase (EC 2.5.1.72). Genes: nadA (HMPREF9370_1452, G4CQU2)
  iminosuccinate + dihydroxyacetone phosphate = quinolinate + phosphate + 2 H2O + H(+) [RHEA:25888]

Sub-pathway: nicotinate D-ribonucleotide from quinolinate
Step 1 of 1: nicotinate-nucleotide diphosphorylase (carboxylating) (EC 2.4.2.19). Genes: nadC (HMPREF9370_1449, G4CQT9)
  nicotinate beta-D-ribonucleotide + CO2 + diphosphate = quinolinate + 5-phospho-alpha-D-ribose 1-diphosphate + 2 H(+) [RHEA:12733]

Sub-pathway: deamido-NAD(+) from nicotinate D-ribonucleotide
Step 1 of 1: nicotinate-nucleotide adenylyltransferase (EC 2.7.7.18). Genes: nadD (HMPREF9370_2451, G4CTP1)
  nicotinate beta-D-ribonucleotide + ATP + H(+) = deamido-NAD(+) + diphosphate [RHEA:22860]

Sub-pathway: NAD(+) from deamido-NAD(+) (ammonia route)
Step 1 of 1: NAD(+) synthase (EC 6.3.1.5). Genes: nadE (HMPREF9370_1671, G4CRG1)
  deamido-NAD(+) + NH4(+) + ATP = AMP + diphosphate + NAD(+) + H(+) [RHEA:21188]
